# Vancomycin resistance - Piscirickettsia salmonis
KEGG pathway psal01502
Organism: Piscirickettsia salmonis (Prokaryotes > Bacteria > other Gammaproteobacteria > Piscirickettsia)
Derived from the reference map by orthology, which does not show that the pathway is active here.
Class: Human Diseases > Drug resistance: antimicrobial

Vancomycin (VCM) is a glycopeptide antibiotic agent that inhibits the synthesis of peptidolgycan in the production of bacterial cell walls. It is active in most Gram-positive bacteria and acts by binding to the D-Ala-D-Ala C-terminus of pentapeptide, thus blocking the addition of subunits to the peptidoglycan backbone. The resistance to VCM was first described among enterococci in the late 1980s in Europe. Subsequently, vancomycin-resistant enteococci (VRE) have been observed in many countries. The genes encoding resistance are carried on plasmids that can tranfer themselves from cell to cell and on tranponsons that can jump from plamids to the chromosome. Up to now, at least six resistance operon types are characterized, namely VanA, VanB, VanC, VanD, VanE and VanG. The VanA and VanB operons are detected on plasmids or in the chromosome, whereas the rest are found in the chromosome. In addition, Streptomyces, which is non-pathogenic, non-glycopeptide-producing actinomycete, also shows high-level resistance to VCM. In Streptomyces, novel genes (vanK and vanJ) are characterized with no counterparts found in the resistance clusters of pathogenic bacteria. The expression of vancomycin resistance pathway is induced by the VanS-VanR two component system, and D-Ala-D-Lac or D-Ala-D-Ser dipsipeptides are formed in place of D-Ala-D-Ala dipeptide. Thus, VCM cannot bind to pentadepsipeptide[D-Lac] or pentadepsipeptide[D-Ser]. The D-Ala-D-Lac variation shows high levels of resistance to VCM, especially in VanA type, wheras the D-Ala-D-Ser variation shows low levels of resistance. The modified pepidoglycan can interact with cross-linking enzymes (PBPs), thus cell wall is successfully formed.

Genes:
  PSLF89_566: D-Ala-D-Ala dipeptidase [K08641; EC 3.4.13.22]
  PSLF89_18: D-alanine--D-alanine ligase [K01921; EC 6.3.2.4]
  PSLF89_1723: hypothetical protein [K01921; EC 6.3.2.4]
  PSLF89_2631: hypothetical protein [K01775; EC 5.1.1.1]
  PSLF89_1121: hypothetical protein [K01775; EC 5.1.1.1]
  PSLF89_12: UDP-N-acetylmuramoyl-tripeptide--D-alanyl-D-alanine ligase [K01929; EC 6.3.2.10]
  PSLF89_13: phospho-N-acetylmuramoyl-pentapeptide-transferase [K01000; EC 2.7.8.13]
  murG (PSLF89_16): UDP-N-acetylglucosamine--N-acetylmuramyl-(pentapeptide) pyrophosphoryl-undecaprenol N-acetylglucosamine transferase [K02563; EC 2.4.1.227]
